1769779.3 (emmamglass/ProbioticsAndWomensHealth): genome-scale metabolic model of Microbulbifer aggregans
File 1769779.3.sbml in the GitHub repository emmamglass/ProbioticsAndWomensHealth.

The model has 1316 reactions, 1440 metabolites and 1224 genes. Metabolites by compartment: cytosol 1395, extracellular 45.
The model file names no subsystems; reactions are grouped by the subsystem or pathway that their identifiers have in BiGG, VMH, KEGG or MetaCyc, so a group may be only a fragment of its pathway.

Subsystems (reactions, genes):
- Reactions with no subsystem: 98, 180
- Purine metabolism: 75, 102
- Pyrimidine metabolism: 54, 54
- Exchange and demand reactions: 46, 0
- Arginine and proline metabolism: 39, 56
- Transport: 39, 0
- Fatty acid biosynthesis: 33, 30
- Porphyrin and chlorophyll metabolism: 31, 33
- Glycine, serine and threonine metabolism: 29, 42
- Cysteine and methionine metabolism: 28, 38
- Fatty acid elongation: 26, 13
- Ubiquinone and other terpenoid-quinone biosynthesis: 25, 33
- Glycolysis / Gluconeogenesis: 24, 64
- Valine, leucine and isoleucine degradation: 22, 35
- Glycerophospholipid metabolism: 22, 22
- Nicotinate and nicotinamide metabolism: 20, 29
- Alanine, aspartate and glutamate metabolism: 20, 36
- Metabolism of xenobiotics by cytochrome P450: 20, 16
- Histidine metabolism: 18, 31
- Tryptophan metabolism: 18, 21
- Phenylalanine metabolism: 18, 32
- Phenylalanine, tyrosine and tryptophan biosynthesis: 18, 25
- Valine, leucine and isoleucine biosynthesis: 18, 16
- Pentose phosphate pathway: 18, 22
- Lipopolysaccharide biosynthesis: 17, 20
- Folate biosynthesis: 16, 14
- Pantothenate and CoA biosynthesis: 15, 20
- Amino sugar and nucleotide sugar metabolism: 14, 25
- Pyruvate metabolism: 14, 31
- One carbon pool by folate: 14, 14
- Methane metabolism: 13, 15
- Tyrosine metabolism: 13, 12
- Vitamin B6 metabolism: 13, 12
- Glyoxylate and dicarboxylate metabolism: 13, 25
- Lysine biosynthesis: 13, 22
- Fatty Acid Degradation: 12, 33
- Fructose and mannose metabolism: 12, 17
- Chlorocyclohexane and chlorobenzene degradation: 12, 16
- Aminobenzoate degradation: 12, 15
- Citrate cycle (TCA cycle): 12, 21
- Glutathione metabolism: 11, 22
- Benzoate degradation: 11, 13
- Propanoate metabolism: 10, 13
- Riboflavin metabolism: 10, 9
- Terpenoid backbone biosynthesis: 10, 9
- Geraniol degradation: 9, 13
- Limonene and pinene degradation: 9, 12
- Starch and sucrose metabolism: 9, 16
- beta-Alanine metabolism: 8, 22
- Drug metabolism - other enzymes: 8, 8
- Fluorobenzoate degradation: 8, 11
- Drug metabolism - cytochrome P450: 8, 19
- Nitrogen metabolism: 8, 12
- Steroid hormone biosynthesis: 8, 2
- Butanoate metabolism: 7, 9
- Selenocompound metabolism: 7, 22
- Biotin metabolism: 7, 9
- Sulfur metabolism: 7, 11
- Chloroalkane and chloroalkene degradation: 7, 13
- Thiamine metabolism: 7, 10
- Cyanoamino acid metabolism: 6, 13
- Peptidoglycan biosynthesis: 6, 12
- Toluene degradation: 6, 11
- Xylene degradation: 6, 3
- Streptomycin biosynthesis: 6, 20
- Primary bile acid biosynthesis: 6, 5
- Glycerolipid metabolism: 6, 15
- C5-Branched dibasic acid metabolism: 6, 8
- Glucosinolate biosynthesis: 6, 2
- D-Glutamine and D-glutamate metabolism: 5, 8
- Galactose metabolism: 4, 13
- Lysine degradation: 4, 5
- Taurine and hypotaurine metabolism: 4, 8
- Steroid biosynthesis: 4, 3
- Pentose and glucuronate interconversions: 3, 7
- fatty acid beta-oxidation II (peroxisome): 3, 12
- Styrene degradation: 3, 9
- Inositol phosphate metabolism: 3, 2
- Biosynthesis of unsaturated fatty acids: 3, 13
- Retinol metabolism: 3, 6
- Penicillin and cephalosporin biosynthesis: 3, 4
- Phenylpropanoid biosynthesis: 3, 6
- Arachidonic acid metabolism: 3, 2
- alpha-Linolenic acid metabolism: 3, 1
- Steroid degradation: 3, 6
- Monoterpenoid biosynthesis: 3, 1
- Ether lipid metabolism: 3, 2
- Caprolactam degradation: 3, 4
- Carotenoid biosynthesis: 3, 1
- Synthesis and degradation of ketone bodies: 2, 5
- Naphthalene degradation: 2, 5
- molybdenum cofactor biosynthesis: 2, 4
- Sphingolipid metabolism: 2, 6
- D-Alanine metabolism: 2, 3
- Tropane, piperidine and pyridine alkaloid biosynthesis: 2, 1
- Aminoacyl-tRNA biosynthesis: 2, 4
- Carbon fixation in photosynthetic organisms: 2, 3
- Novobiocin biosynthesis: 2, 2
- Phosphonate and phosphinate metabolism: 2, 2
- capsaicin biosynthesis: 2, 0
- nylon-6 oligomer degradation: 1, 1
- cyanate degradation: 1, 4
- unsaturated, even numbered fatty acid beta-oxidation: 1, 3
- Butirosin and neomycin biosynthesis: 1, 1
- superpathway of (Kdo)2-lipid A biosynthesis: 1, 1
- enterobacterial common antigen biosynthesis: 1, 2
- Carbon fixation pathways in prokaryotes: 1, 1
- pyruvate fermentation to acetate and lactate I: 1, 13
- Puromycin biosynthesis: 1, 1
- sulfide oxidation III (persulfide dioxygenase): 1, 1
- Ascorbate and aldarate metabolism: 1, 4
- beta-alanine biosynthesis II: 1, 4
- rebeccamycin biosynthesis: 1, 9
- Lipoic acid metabolism: 1, 2
- superpathway of cytosolic glycolysis (plants), pyruvate dehydrogenase and TCA cycle: 1, 4
- Ethylbenzene degradation: 1, 1
- S-methyl-5'-thioadenosine degradation III: 1, 3
- Biosynthesis of type II polyketide backbone: 1, 1
- superpathway of seleno-compound metabolism: 1, 2
- Biosynthesis of ansamycins: 1, 1
- N-Glycan biosynthesis: 1, 1
- Biosynthesis of type II polyketide products: 1, 1
- Glycosphingolipid biosynthesis - ganglio series: 1, 2
- citrate lyase activation: 1, 1
- Kdo transfer to lipid IVA III (Chlamydia): 1, 1
- Clavulanic acid biosynthesis: 1, 1
- glycerol degradation V: 1, 1
- Bisphenol degradation: 1, 2
- L-leucine degradation I: 1, 0
- iron reduction and absorption: 1, 0
- assimilatory sulfate reduction II: 1, 0

Biomass reaction Biomass Reaction: 0.4 Protein biosynthesis + 0.15 RNA transcription + 0.05 DNA replication + 0.05 Lipid + 0.2 Cofactor Pool + 20 H2O + 20 ATP => Biomass + 20 ADP + 20 Phosphate